A KEGG organism pathway
Organism: Ilyobacter polytropus (Prokaryotes > Bacteria > Fusobacteriota > Ilyobacter)
The steps and any description are KEGG's general ones. This genome's genes are matched to them by orthology.

## Reaction sequence 1 (genes listed for only part of it)
1. L-Aspartate => 4-Phospho-L-aspartate. ATP + L-Aspartate <=> ADP + 4-Phospho-L-aspartate (R00480, EC 2.7.2.4). Catalysed by aspartate kinase: Ilyop_0667, Ilyop_0942, Ilyop_2426, Ilyop_2670.
2. 4-Phospho-L-aspartate => L-Aspartate 4-semialdehyde. L-Aspartate 4-semialdehyde + Orthophosphate + NADP+ <=> 4-Phospho-L-aspartate + NADPH + H+ (R02291, EC 1.2.1.11). Catalysed by aspartate-semialdehyde dehydrogenase: Ilyop_0665, Ilyop_2668.
3. L-Aspartate 4-semialdehyde <=> L-Homoserine. L-Homoserine + NAD+ <=> L-Aspartate 4-semialdehyde + NADH + H+ (R01773, EC 1.1.1.3). Catalysed by homoserine dehydrogenase: Ilyop_0666, Ilyop_1004. Alternatively: L-Homoserine + NADP+ <=> L-Aspartate 4-semialdehyde + NADPH + H+ (R01775, EC 1.1.1.3). Catalysed by homoserine dehydrogenase: Ilyop_0666, Ilyop_1004.
4. L-Homoserine <=> O-Succinyl-L-homoserine. Succinyl-CoA + L-Homoserine <=> CoA + O-Succinyl-L-homoserine (R01777, EC 2.3.1.46). Catalysed by homoserine O-succinyltransferase/O-acetyltransferase: Ilyop_1147, Ilyop_2425.
5. O-Succinyl-L-homoserine => L-Cystathionine. O-Succinyl-L-homoserine + L-Cysteine <=> L-Cystathionine + Succinate (R03260, EC 2.5.1.48). Catalysed by cystathionine gamma-synthase: Ilyop_0641.
6. From the product of step 3: L-Homoserine => O-Phospho-L-homoserine. Reaction R01771. No gene is listed for this step.
7. O-Phospho-L-homoserine => L-Cystathionine. Reaction R13363. No gene is listed for this step.
8. L-Cystathionine => L-Homocysteine. L-Cystathionine + H2O <=> L-Homocysteine + Ammonia + Pyruvate (R01286, EC 4.4.1.13). Catalysed by cysteine-S-conjugate beta-lyase: Ilyop_0640, Ilyop_2151.
9. L-Homocysteine => L-Methionine. 5-Methyltetrahydrofolate + L-Homocysteine <=> Tetrahydrofolate + L-Methionine (R00946, EC 2.1.1.13). Catalysed by 5-methyltetrahydrofolate--homocysteine methyltransferase: Ilyop_2427.

## Reaction sequence 2
1. L-Serine <=> O-Acetyl-L-serine. L-Serine + Acetyl-CoA <=> O-Acetyl-L-serine + CoA (R00586, EC 2.3.1.30). Catalysed by serine O-acetyltransferase: Ilyop_0393, Ilyop_0598.
2. O-Acetyl-L-serine + Hydrogen sulfide => L-Cysteine. O-Acetyl-L-serine + Hydrogen sulfide <=> L-Cysteine + Acetate (R00897, EC 2.5.1.47). Catalysed by cysteine synthase: Ilyop_0597, Ilyop_0642.

## Reaction sequence 3 (genes listed for only part of it)
1. L-Methionine => S-Adenosyl-L-methionine. Orthophosphate + Diphosphate + S-Adenosyl-L-methionine <=> ATP + L-Methionine + H2O (R00177, EC 2.5.1.6). Catalysed by S-adenosylmethionine synthetase: Ilyop_0535, Ilyop_1203.
2. S-Adenosyl-L-methionine => S-Adenosylmethioninamine. S-Adenosyl-L-methionine + H+ <=> S-Adenosylmethioninamine + CO2 (R00178, EC 4.1.1.50). Catalysed by S-adenosylmethionine decarboxylase: Ilyop_1205.
3. S-Adenosylmethioninamine => 5'-Methylthioadenosine. S-Adenosylmethioninamine + Putrescine <=> 5'-Methylthioadenosine + Spermidine (R01920, EC 2.5.1.16). Catalysed by spermidine synthase: Ilyop_1204.
4. 5'-Methylthioadenosine => 5-Methylthio-D-ribose. 5'-Methylthioadenosine + H2O <=> Adenine + 5-Methylthio-D-ribose (R01401, EC 3.2.2.9). Catalysed by adenosylhomocysteine nucleosidase: Ilyop_0837.
5. 5-Methylthio-D-ribose => S-Methyl-5-thio-D-ribose 1-phosphate. ATP + 5-Methylthio-D-ribose <=> ADP + S-Methyl-5-thio-D-ribose 1-phosphate (R04143, EC 2.7.1.100). Catalysed by 5-methylthioribose kinase: Ilyop_2344.
Alternative to steps 4-5: 5'-Methylthioadenosine => S-Methyl-5-thio-D-ribose 1-phosphate. 5'-Methylthioadenosine + Orthophosphate <=> Adenine + S-Methyl-5-thio-D-ribose 1-phosphate (R01402, EC 2.4.2.28). Catalysed by purine-nucleoside/S-methyl-5'-thioadenosine phosphorylase / adenosine deaminase: Ilyop_0322.
6. S-Methyl-5-thio-D-ribose 1-phosphate => S-Methyl-5-thio-D-ribulose 1-phosphate. Reaction R04420. No gene is listed for this step.
7. S-Methyl-5-thio-D-ribulose 1-phosphate => 2,3-Diketo-5-methylthiopentyl-1-phosphate. Reaction R07392. No gene is listed for this step.
8. 2,3-Diketo-5-methylthiopentyl-1-phosphate => 2-Hydroxy-3-keto-5-methylthiopentenyl-1-phosphate. Reaction R07393. No gene is listed for this step.
9. 2-Hydroxy-3-keto-5-methylthiopentenyl-1-phosphate => 1,2-Dihydroxy-5-(methylthio)pent-1-en-3-one. 2-Hydroxy-3-keto-5-methylthiopentenyl-1-phosphate + H2O <=> 1,2-Dihydroxy-5-(methylthio)pent-1-en-3-one + Orthophosphate (R07394, EC 3.1.3.87). Catalysed by 2-hydroxy-3-keto-5-methylthiopentenyl-1-phosphate phosphatase: Ilyop_0590.
10. 1,2-Dihydroxy-5-(methylthio)pent-1-en-3-one => 4-Methylthio-2-oxobutanoic acid. Reaction R07364. No gene is listed for this step.
11. 4-Methylthio-2-oxobutanoic acid => L-Methionine. Reaction R07396 or R12507. No gene is listed for this step.

## Reaction sequence 4 (genes listed for only part of it)
1. L-Methionine => S-Adenosyl-L-methionine. Reaction R00177 (Ilyop_0535, Ilyop_1203), as in step 1 of reaction sequence 3.
2. S-Adenosyl-L-methionine => S-Adenosyl-L-homocysteine. Reaction R10404. No gene is listed for this step.
3. S-Adenosyl-L-homocysteine => S-Ribosyl-L-homocysteine. S-Adenosyl-L-homocysteine + H2O <=> S-Ribosyl-L-homocysteine + Adenine (R00194, EC 3.2.2.9). Catalysed by adenosylhomocysteine nucleosidase: Ilyop_0837.
4. S-Ribosyl-L-homocysteine => L-Homocysteine. S-Ribosyl-L-homocysteine <=> (S)-4,5-Dihydroxypentane-2,3-dione + L-Homocysteine (R01291, EC 4.4.1.21). Catalysed by S-ribosylhomocysteine lyase: Ilyop_2228.
5. L-Homocysteine => L-Cystathionine. Reaction R10305. No gene is listed for this step.
6. L-Cystathionine <=> L-Cysteine. Reaction R01001. No gene is listed for this step.

## Further reactions
L-Methionine => Methanethiol. L-Methionine + H2O <=> Methanethiol + Ammonia + 2-Oxobutanoate (R00654, EC 4.4.1.11). Catalysed by methionine-gamma-lyase: Ilyop_0103.
Methanethiol => L-Methionine. O-Acetyl-L-homoserine + Methanethiol <=> L-Methionine + Acetate (R00651, EC 2.5.1.49). Catalysed by O-acetylhomoserine (thiol)-lyase: Ilyop_1629, Ilyop_2423.
5'-Methylthioadenosine => 5'-S-Methyl-5'-thioinosine. 5'-Methylthioadenosine + H2O <=> 5'-S-Methyl-5'-thioinosine + Ammonia (R09660, EC 3.5.4.31). Catalysed by 5-methylthioadenosine/S-adenosylhomocysteine deaminase: Ilyop_0722.
S-Inosyl-L-homocysteine => S-Adenosyl-L-homocysteine. S-Adenosyl-L-homocysteine + H2O <=> S-Inosyl-L-homocysteine + Ammonia (R00193, EC 3.5.4.28). Catalysed by 5-methylthioadenosine/S-adenosylhomocysteine deaminase: Ilyop_0722.
L-Homoserine => O-Acetyl-L-homoserine. Acetyl-CoA + L-Homoserine <=> CoA + O-Acetyl-L-homoserine (R01776, EC 2.3.1.31). Catalysed by homoserine O-succinyltransferase/O-acetyltransferase: Ilyop_1147, Ilyop_2425.
O-Acetyl-L-homoserine => L-Homocysteine. O-Acetyl-L-homoserine + Hydrogen sulfide <=> L-Homocysteine + Acetate (R01287, EC 2.5.1.49). Catalysed by O-acetylhomoserine (thiol)-lyase: Ilyop_1629, Ilyop_2423.
O-Acetyl-L-homoserine => L-Homocysteine. O-Acetyl-L-homoserine + Thiosulfate + Thioredoxin + H+ <=> L-Homocysteine + Sulfite + Thioredoxin disulfide + Acetate (R02026). Catalysed by cystathionine gamma-synthase: Ilyop_0641; O-acetylhomoserine (thiol)-lyase: Ilyop_1629, Ilyop_2423.
O-Acetyl-L-homoserine => L-Cystathionine. O-Acetyl-L-homoserine + L-Cysteine <=> L-Cystathionine + Acetate (R03217, EC 2.5.1.48). Catalysed by cystathionine gamma-synthase: Ilyop_0641.
O-Succinyl-L-homoserine => 2-Oxobutanoate. O-Succinyl-L-homoserine + H2O <=> 2-Oxobutanoate + Succinate + Ammonia (R00999, EC 2.5.1.48). Catalysed by cystathionine gamma-synthase: Ilyop_0641.
2-Oxobutanoate <=> (S)-2-Aminobutanoate. (S)-2-Aminobutanoate + 2-Oxoglutarate <=> 2-Oxobutanoate + L-Glutamate (R10991, EC 2.6.1.42). Catalysed by branched-chain amino acid aminotransferase: Ilyop_1691.
O-Succinyl-L-homoserine => L-Homocysteine. O-Succinyl-L-homoserine + Hydrogen sulfide <=> L-Homocysteine + Succinate (R01288, EC 2.5.1.48). Catalysed by cystathionine gamma-synthase: Ilyop_0641.
L-Cysteine <=> Pyruvate. L-Cysteine + H2O <=> Hydrogen sulfide + Pyruvate + Ammonia (R00782, EC 4.4.1.13). Catalysed by cysteine-S-conjugate beta-lyase: Ilyop_0640, Ilyop_2151.
3-Sulfino-L-alanine => 3-Sulfinylpyruvate. 3-Sulfino-L-alanine + 2-Oxoglutarate <=> 3-Sulfinylpyruvate + L-Glutamate (R02619, EC 2.6.1.1). Catalysed by aspartate aminotransferase: Ilyop_1756.
Mercaptopyruvate => Pyruvate. Mercaptopyruvate + Thioredoxin <=> Hydrogen sulfide + Pyruvate + Thioredoxin disulfide (R03105, EC 2.8.1.2). Catalysed by thiosulfate/3-mercaptopyruvate sulfurtransferase: Ilyop_2571, Ilyop_2771, Ilyop_2773.
L-Cysteine <=> Mercaptopyruvate. L-Cysteine + 2-Oxoglutarate <=> Mercaptopyruvate + Glutamate (R00896, EC 2.6.1.1). Catalysed by aspartate aminotransferase: Ilyop_1756.
L-Cysteate <=> 3-Sulfopyruvate. L-Cysteate + 2-Oxoglutarate <=> 3-Sulfopyruvate + L-Glutamate (R02433, EC 2.6.1.1). Catalysed by aspartate aminotransferase: Ilyop_1756.
L-Cystine => Thiocysteine. L-Cystine + H2O <=> Pyruvate + Ammonia + Thiocysteine (R02408, EC 4.4.1.13). Catalysed by cysteine-S-conjugate beta-lyase: Ilyop_0640, Ilyop_2151.
L-Serine => Dehydroalanine. L-Serine <=> Dehydroalanine + H2O (R00590, EC 4.3.1.17). Catalysed by L-serine dehydratase: Ilyop_0014.
O-Phospho-L-serine <=> 3-Phosphonooxypyruvate. O-Phospho-L-serine + 2-Oxoglutarate <=> 3-Phosphonooxypyruvate + L-Glutamate (R04173, EC 2.6.1.52). Catalysed by phosphoserine aminotransferase: Ilyop_2258.
3-Phosphonooxypyruvate <=> 3-Phospho-D-glycerate. 3-Phospho-D-glycerate + NAD+ <=> 3-Phosphonooxypyruvate + NADH + H+ (R01513, EC 1.1.1.95). Catalysed by D-3-phosphoglycerate dehydrogenase / 2-oxoglutarate reductase: Ilyop_0567.
O-Phospho-L-serine => L-Cysteine. O-Phospho-L-serine + Hydrogen sulfide <=> L-Cysteine + Orthophosphate (R07274, EC 2.5.1.47). Catalysed by cysteine synthase: Ilyop_0597, Ilyop_0642.

Name of this pathway: Cysteine and methionine metabolism - Ilyobacter polytropus
KEGG pathway ipo00270
Class: Metabolism > Amino acid metabolism

Cysteine and methionine are sulfur-containing amino acids. Cysteine is synthesized from serine through different pathways in different organism groups. In bacteria and plants, cysteine is converted from serine (via acetylserine) by transfer of hydrogen sulfide. In animals, methionine-derived homocysteine is used as sulfur source and its condensation product with serine (cystathionine) is converted to cysteine. Cysteine is metabolized to pyruvate in multiple routes. Methionine is an essential amino acid, which animals cannot synthesize. In bacteria and plants, methionine is synthesized from aspartate. S-Adenosylmethionine (SAM), synthesized from methionine and ATP, is a methyl group donor in many important transfer reactions including DNA methylation for regulation of gene expression. SAM may also be used to regenerate methionine in the methionine salvage pathway.

## Modules complete in this genome
Cysteine biosynthesis, serine => cysteine (M00021)
Methionine biosynthesis, aspartate => homoserine => methionine (M00017)
